# Protein homeostasis > ubiquitin-proteasome system > 26S proteasome > 19S regulatory particle > ATPase components > regulatory component RPT3

Organism: Digitaria exilis
Source: MapMan bin assignment (PLAZA 5.0)

Genes assigned to this bin (4):
Dexi1A01G0013290, Dexi1B01G0012560, Dexi9A01G0015560, Dexi9B01G0012920

Identifier: 19.2.5.2.1.3
Parent bin: Protein homeostasis > ubiquitin-proteasome system > 26S proteasome > 19S regulatory particle > ATPase components
